Fatty acids biosynthesis in Natronosporangium hydrolyticum DSM 106523

Genome GCF_016925615.1 (Actinomycetota); 14 of 15 orthologous groups present.

- AccA, Acetyl-CoA carboxylase alpha subunit (COG0825; EC 6.4.1.2): JQS43_RS08705 (WP_239679367.1, 562 aa)
- AccB, Biotin carboxyl carrier protein (COG0511): JQS43_RS08710 (WP_239678552.1, 188 aa)
- AccC, Biotin carboxylase (COG0439; EC 6.3.4.14): JQS43_RS08535 (WP_239678519.1, 446 aa), JQS43_RS08635 (WP_239678539.1, 439 aa), JQS43_RS24755 (WP_239676765.1, 431 aa)
- AccD, Acetyl-CoA carboxylase beta subunit (COG0777; EC 6.4.1.2): JQS43_RS08705 (WP_239679367.1, 562 aa)
- FabD, Malonyl CoA-acyl carrier protein transacylase (COG0331; EC 2.3.1.39): JQS43_RS06740 (WP_239678206.1, 322 aa), JQS43_RS17120 (WP_239675404.1, 399 aa)
- FabH, 3-oxoacyl-[acyl-carrier-protein] synthase III (COG0332; EC 2.3.1.41;EC 2.3.1.180): JQS43_RS03240 (WP_239677567.1, 623 aa), JQS43_RS11190 (WP_239679016.1, 328 aa), JQS43_RS17125 (WP_239679469.1, 314 aa)
- FabG, 3-oxoacyl-[acyl-carrier-protein] reductase (COG1028; EC 1.1.1.100): JQS43_RS00120 (WP_239677005.1, 250 aa), JQS43_RS02400 (WP_239677415.1, 235 aa), JQS43_RS02705 (WP_239677472.1, 298 aa), JQS43_RS05595 (WP_239677996.1, 249 aa), JQS43_RS06245 (WP_239678116.1, 261 aa), JQS43_RS06955 (WP_275581041.1, 3514 aa), JQS43_RS07770 (WP_239678383.1, 246 aa), JQS43_RS08335 (WP_239678484.1, 267 aa), JQS43_RS09550 (WP_239678702.1, 256 aa), JQS43_RS09695 (WP_239678731.1, 248 aa), JQS43_RS10300 (WP_239678843.1, 296 aa), JQS43_RS11195 (WP_239679017.1, 252 aa), JQS43_RS13100 (WP_239674672.1, 304 aa), JQS43_RS13125 (WP_239674677.1, 249 aa), JQS43_RS13670 (WP_239674772.1, 257 aa), JQS43_RS13675 (WP_239674773.1, 258 aa), JQS43_RS14875 (WP_239674986.1, 256 aa), JQS43_RS15500 (WP_239675101.1, 240 aa), JQS43_RS15820 (WP_239675161.1, 234 aa), JQS43_RS16545 (WP_239675298.1, 259 aa), JQS43_RS17105 (WP_239675401.1, 252 aa), JQS43_RS17480 (WP_239675469.1, 676 aa), JQS43_RS18945 (WP_239675726.1, 231 aa), JQS43_RS19370 (WP_239675799.1, 251 aa), JQS43_RS19455 (WP_239675816.1, 227 aa), JQS43_RS21570 (WP_239676196.1, 263 aa), JQS43_RS25030 (WP_239676815.1, 457 aa), JQS43_RS25250 (WP_239676857.1, 275 aa)
- FabI, Enoyl-[acyl-carrier-protein] reductase (COG0623; EC 1.3.1.9): JQS43_RS15815 (WP_239675160.1, 255 aa)
- FabB, 3-oxoacyl-[acyl-carrier-protein] synthase (COG0304; EC 2.3.1.41): JQS43_RS06255 (WP_239678118.1, 403 aa), JQS43_RS06260 (WP_239678119.1, 423 aa), JQS43_RS08670 (WP_239678546.1, 427 aa), JQS43_RS08675 (WP_275581055.1, 410 aa), JQS43_RS11215 (WP_239679019.1, 410 aa), JQS43_RS17135 (WP_239675406.1, 413 aa), JQS43_RS19300 (WP_239675788.1, 403 aa)
- PaaJ, Acetyl-CoA acetyltransferase (COG0183; EC 2.3.1.9): JQS43_RS01920 (WP_239677328.1, 394 aa), JQS43_RS06185 (WP_239678105.1, 390 aa), JQS43_RS07605 (WP_239678351.1, 396 aa), JQS43_RS21785 (WP_239676233.1, 417 aa), JQS43_RS25265 (WP_275580982.1, 396 aa), JQS43_RS25705 (WP_239676935.1, 386 aa)
- FadB, 3-hydroxyacyl-CoA dehydrogenase (COG1250; EC 1.1.1.35): JQS43_RS05930 (WP_239678057.1, 283 aa), JQS43_RS07600 (WP_239679352.1, 689 aa)
- CaiD, Enoyl-CoA hydratase/carnithine racemase (COG1024; EC 4.2.1.17;EC 4.2.1.149): JQS43_RS04730 (WP_239677834.1, 258 aa), JQS43_RS06470 (WP_239678157.1, 257 aa), JQS43_RS07305 (WP_239678297.1, 262 aa), JQS43_RS07600 (WP_239679352.1, 689 aa), JQS43_RS09155 (WP_239678631.1, 258 aa), JQS43_RS09540 (WP_239678701.1, 260 aa), JQS43_RS21635 (WP_239676206.1, 261 aa)
- CaiA, Acyl-CoA dehydrogenase (COG1960; EC 1.3.99.-): JQS43_RS00200 (WP_239677019.1, 381 aa), JQS43_RS01395 (WP_239679273.1, 385 aa), JQS43_RS08690 (WP_239678549.1, 404 aa), JQS43_RS08695 (WP_239678550.1, 386 aa), JQS43_RS11250 (WP_239679026.1, 378 aa), JQS43_RS13165 (WP_239674685.1, 554 aa), JQS43_RS13330 (WP_239674714.1, 383 aa), JQS43_RS15530 (WP_239675106.1, 383 aa), JQS43_RS15540 (WP_239675108.1, 404 aa), JQS43_RS15545 (WP_239675109.1, 399 aa), JQS43_RS16365 (WP_239675264.1, 670 aa), JQS43_RS19445 (WP_239675814.1, 407 aa), JQS43_RS20685 (WP_239676036.1, 388 aa), JQS43_RS21010 (WP_239676098.1, 385 aa), JQS43_RS21070 (WP_239676110.1, 396 aa), JQS43_RS21110 (WP_275580944.1, 707 aa), JQS43_RS25245 (WP_239676856.1, 381 aa), JQS43_RS25435 (WP_239676889.1, 620 aa)
- AcpP, Acyl carrier protein (COG0236): JQS43_RS06745 (WP_239678207.1, 82 aa), JQS43_RS06935 (WP_239678233.1, 1419 aa), JQS43_RS06955 (WP_275581041.1, 3514 aa), JQS43_RS06960 (WP_239678236.1, 3337 aa), JQS43_RS08515 (WP_239678515.1, 1786 aa), JQS43_RS17130 (WP_239675405.1, 81 aa), JQS43_RS21095 (WP_239676115.1, 2075 aa), JQS43_RS21125 (WP_239676119.1, 88 aa), JQS43_RS26020 (WP_275581037.1, 5367 aa), JQS43_RS26030 (WP_275581078.1, 2669 aa)
Not found in this genome: FabA (COG0764)
